Organism: Equus caballus

Receptors in cell-cell communication lists:
PTPRS: listed by ConnectomeDB2025; inferred from the human pair; PMID 29934346

Ligand: SLITRK6